Protein translocation > peroxisome > importomer translocation system > receptor monoubiquitination system > membrane anchor component Pex22
Triticum dicoccoides, MapMan bin assignment (PLAZA 5.0)

Identifier: 23.4.1.3.3
Parent bin: Protein translocation > peroxisome > importomer translocation system > receptor monoubiquitination system

Genes assigned to this bin (4):
- TRIDC2BG084180
- TRIDC2AG067680
- TRIDC2AG076830
- TRIDC2BG072820
